Aromatic Compound degradation in Dermatophilus congolensis DSM 44180 NBRC 105199
Subsystem of EMBL GEMs Dermatophilus congolensis DSM 44180 NBRC 105199, a genome-scale metabolic model of Dermatophilus congolensis DSM 44180 NBRC 105199. It holds 6 reactions and 1 gene.
The model file names no subsystems; reactions are grouped by the subsystem or pathway that their identifiers have in BiGG, VMH, KEGG or MetaCyc, so a group may be only a fragment of its pathway.

1. Benzoylsuccinyl-CoA thiolase
   CoA + 4 H+ + O-Succinylbenzoyl-CoA <=> Succinyl-CoA + Benzoyl-CoA  (cytosol)

2. Succinyl:benzoate CoA transferase
   4 H+ + Succinyl-CoA + Benzoate <=> Succinate + Benzoyl-CoA  (cytosol)
   Genes: CKV89_RS12545

3. Succinyl:4-hydroxybenzoate CoA transferase
   4-Hydroxybenzoate + Succinyl-CoA <=> Succinate + 4 hydroxybenoyl CoA  (cytosol)
   Genes: CKV89_RS12545

4. 4-hydroxybenzoylCoA reducatse
   6 H+ + 4 hydroxybenoyl CoA + Ferredoxin (reduced form 4:2) => H2O + Benzoyl-CoA + Ferredoxin (oxidized form 4:2)  (cytosol)

5. Benzyl alcohol dehydrogenase, EC 1.1.1.90
   NAD+ + Benzyl alcohol <=> H+ + NADH + Benzaldehyde  (cytosol)

6. Benzaldehyde dehydrogenase, EC 1.2.1.29
   H2O + NAD+ + Benzaldehyde => 2 H+ + NADH + Benzoate  (cytosol)